One subsystem of EMBL GEMs Psychroserpens burtonensis DSM 12212, a genome-scale metabolic model of Psychroserpens burtonensis DSM 12212: 111 reactions and 38 genes.
The model file names no subsystems; reactions are grouped by the subsystem or pathway that their identifiers have in BiGG, VMH, KEGG or MetaCyc, so a group may be only a fragment of its pathway.

1. 3-oxoacyl-[acyl-carrier-protein] reductase (n-C4:0), EC 1.1.1.100
   Acetoacetyl-ACP + H+ + NADPH <-> (3R)-3-Hydroxyacyl-[acyl-carrier protein] + NADP+  (cytosol)
   Genes: WP_028870961.1 or WP_028871793.1 or WP_028872736.1

2. 3-hydroxyacyl-[acyl-carrier-protein] dehydratase (n-C4:0), EC 4.2.1.58
   (3R)-3-Hydroxyacyl-[acyl-carrier protein] -> But-2-enoyl-[acyl-carrier protein] + H2O  (cytosol)
   Genes: WP_028871981.1

3. Enoyl-[acyl-carrier-protein] reductase (NADH) (n-C4:0), EC 2.3.1.-
   But-2-enoyl-[acyl-carrier protein] + H+ + NADH -> Butyryl-ACP (n-C4:0ACP) + NAD+  (cytosol)
   Genes: WP_028871840.1 or WP_028873095.1

4. 3-oxoacyl-[acyl-carrier-protein] synthase (n-C6:0), EC 2.3.1.86
   Butyryl-ACP (n-C4:0ACP) + H+ + Malonyl-[acyl-carrier protein] -> 3-Oxohexanoyl-[acyl-carrier protein] + Acyl carrier protein + CO2  (cytosol)
   Genes: WP_028871940.1 or WP_028871979.1 or WP_028872773.1

5. 3-oxoacyl-[acyl-carrier-protein] reductase (n-C6:0), EC 2.3.1.86
   3-Oxohexanoyl-[acyl-carrier protein] + H+ + NADPH <-> (R)-3-Hydroxyhexanoyl-[acyl-carrier protein] + NADP+  (cytosol)
   Genes: WP_028870961.1 or WP_028871793.1 or WP_028872736.1

6. 3-hydroxyacyl-[acyl-carrier-protein] dehydratase (n-C6:0), EC 4.2.1.59
   (R)-3-Hydroxyhexanoyl-[acyl-carrier protein] -> H2O + Trans-Hex-2-enoyl-[acyl-carrier protein]  (cytosol)
   Genes: WP_028871981.1

7. Enoyl-[acyl-carrier-protein] reductase (NADH) (n-C6:0), EC 2.3.1.-
   H+ + NADH + Trans-Hex-2-enoyl-[acyl-carrier protein] -> Hexanoyl-ACP (n-C6:0ACP) + NAD+  (cytosol)
   Genes: WP_028871840.1 or WP_028873095.1

8. 3-oxoacyl-[acyl-carrier-protein] synthase (n-C8:0), EC 2.3.1.86
   H+ + Hexanoyl-ACP (n-C6:0ACP) + Malonyl-[acyl-carrier protein] -> 3-Oxooctanoyl-[acyl-carrier protein] + Acyl carrier protein + CO2  (cytosol)
   Genes: WP_028871940.1 or WP_028871979.1 or WP_028872773.1

9. 3-oxoacyl-[acyl-carrier-protein] reductase (n-C8:0), EC 2.3.1.86
   3-Oxooctanoyl-[acyl-carrier protein] + H+ + NADPH <-> (R)-3-Hydroxyoctanoyl-[acyl-carrier protein] + NADP+  (cytosol)
   Genes: WP_028870961.1 or WP_028871793.1 or WP_028872736.1

10. 3-hydroxyacyl-[acyl-carrier-protein] dehydratase (n-C8:0), EC 4.2.1.59
   (R)-3-Hydroxyoctanoyl-[acyl-carrier protein] -> H2O + Trans-Oct-2-enoyl-[acyl-carrier protein]  (cytosol)
   Genes: WP_028871981.1

11. Enoyl-[acyl-carrier-protein] reductase (NADH) (n-C8:0), EC 2.3.1.-
   H+ + NADH + Trans-Oct-2-enoyl-[acyl-carrier protein] -> NAD+ + Octanoyl-ACP (n-C8:0ACP)  (cytosol)
   Genes: WP_028871840.1 or WP_028873095.1

12. 3-oxoacyl-[acyl-carrier-protein] synthase (n-C10:0), EC 2.3.1.86
   H+ + Malonyl-[acyl-carrier protein] + Octanoyl-ACP (n-C8:0ACP) -> 3-Oxodecanoyl-[acyl-carrier protein] + Acyl carrier protein + CO2  (cytosol)
   Genes: WP_028871940.1 or WP_028871979.1 or WP_028872773.1

13. 3-oxoacyl-[acyl-carrier-protein] reductase (n-C10:0), EC 2.3.1.86
   3-Oxodecanoyl-[acyl-carrier protein] + H+ + NADPH <-> (R)-3-Hydroxydecanoyl-[acyl-carrier protein] + NADP+  (cytosol)
   Genes: WP_028870961.1 or WP_028871793.1 or WP_028872736.1

14. 3-hydroxyacyl-[acyl-carrier-protein] dehydratase (n-C10:0), EC 4.2.1.59
   (R)-3-Hydroxydecanoyl-[acyl-carrier protein] -> H2O + Trans-Dec-2-enoyl-[acyl-carrier protein]  (cytosol)
   Genes: WP_028871981.1

15. Enoyl-[acyl-carrier-protein] reductase (NADH) (n-C10:0), EC 2.3.1.-
   H+ + NADH + Trans-Dec-2-enoyl-[acyl-carrier protein] -> Decanoyl-ACP (n-C10:0ACP) + NAD+  (cytosol)
   Genes: WP_028871840.1 or WP_028873095.1

16. 3-oxoacyl-[acyl-carrier-protein] synthase (n-C12:0), EC 2.3.1.86
   Decanoyl-ACP (n-C10:0ACP) + H+ + Malonyl-[acyl-carrier protein] -> 3-Oxododecanoyl-[acyl-carrier protein] + Acyl carrier protein + CO2  (cytosol)
   Genes: WP_028871940.1 or WP_028871979.1 or WP_028872773.1

17. 3-oxoacyl-[acyl-carrier-protein] reductase (n-C12:0), EC 2.3.1.86
   3-Oxododecanoyl-[acyl-carrier protein] + H+ + NADPH <-> (R)-3-Hydroxydodecanoyl-[acyl-carrier protein] + NADP+  (cytosol)
   Genes: WP_028870961.1 or WP_028871793.1 or WP_028872736.1

18. 3-hydroxyacyl-[acyl-carrier-protein] dehydratase (n-C12:0), EC 4.2.1.59
   (R)-3-Hydroxydodecanoyl-[acyl-carrier protein] -> H2O + Trans-Dodec-2-enoyl-[acyl-carrier protein]  (cytosol)
   Genes: WP_028871981.1

19. Enoyl-[acyl-carrier-protein] reductase (NADH) (n-C12:0), EC 2.3.1.-
   H+ + NADH + Trans-Dodec-2-enoyl-[acyl-carrier protein] -> Dodecanoyl-ACP (n-C12:0ACP) + NAD+  (cytosol)
   Genes: WP_028871840.1 or WP_028873095.1

20. 3-oxoacyl-[acyl-carrier-protein] synthase (n-C14:0), EC 2.3.1.86
   Dodecanoyl-ACP (n-C12:0ACP) + H+ + Malonyl-[acyl-carrier protein] -> 3-Oxotetradecanoyl-[acyl-carrier protein] + Acyl carrier protein + CO2  (cytosol)
   Genes: WP_028871940.1 or WP_028871979.1 or WP_028872773.1

21. 3-oxoacyl-[acyl-carrier-protein] reductase (n-C14:0), EC 2.3.1.86
   3-Oxotetradecanoyl-[acyl-carrier protein] + H+ + NADPH <-> (R)-3-Hydroxytetradecanoyl-[acyl-carrier protein] + NADP+  (cytosol)
   Genes: WP_028870961.1 or WP_028871793.1 or WP_028872736.1

22. 3-hydroxyacyl-[acyl-carrier-protein] dehydratase (n-C14:0), EC 4.2.1.59
   (R)-3-Hydroxytetradecanoyl-[acyl-carrier protein] -> H2O + Trans-Tetradec-2-enoyl-[acyl-carrier protein]  (cytosol)
   Genes: WP_028871981.1

23. Enoyl-[acyl-carrier-protein] reductase (NADH) (n-C14:0), EC 2.3.1.-
   H+ + NADH + Trans-Tetradec-2-enoyl-[acyl-carrier protein] -> Myristoyl-ACP (n-C14:0ACP) + NAD+  (cytosol)
   Genes: WP_028871840.1 or WP_028873095.1

24. 3-oxoacyl-[acyl-carrier-protein] synthase (n-C16:0), EC 2.3.1.86
   H+ + Malonyl-[acyl-carrier protein] + Myristoyl-ACP (n-C14:0ACP) -> 3-Oxohexadecanoyl-[acyl-carrier protein] + Acyl carrier protein + CO2  (cytosol)
   Genes: WP_028871940.1 or WP_028871979.1 or WP_028872773.1

25. 3-oxoacyl-[acyl-carrier-protein] reductase (n-C16:0), EC 2.3.1.86
   3-Oxohexadecanoyl-[acyl-carrier protein] + H+ + NADPH <-> R-3-hydroxypalmitoyl-[acyl-carrier protein] + NADP+  (cytosol)
   Genes: WP_028870961.1 or WP_028871793.1 or WP_028872736.1

26. 3-hydroxyacyl-[acyl-carrier-protein] dehydratase (n-C16:0), EC 4.2.1.59
   R-3-hydroxypalmitoyl-[acyl-carrier protein] -> H2O + Trans-Hexadec-2-enoyl-[acyl-carrier protein]  (cytosol)
   Genes: WP_028871981.1

27. Enoyl-[acyl-carrier-protein] reductase (NADH) (n-C16:0), EC 1.3.1.9
   H+ + NADH + Trans-Hexadec-2-enoyl-[acyl-carrier protein] -> NAD+ + Palmitoyl-ACP (n-C16:0ACP)  (cytosol)
   Genes: WP_028871840.1 or WP_028873095.1

28. 3-oxoacyl-[acyl-carrier-protein] synthase (n-C18:0), EC 2.3.1.41
   H+ + Malonyl-[acyl-carrier protein] + Palmitoyl-ACP (n-C16:0ACP) -> 3-Oxooctadecanoyl-[acyl-carrier protein] + Acyl carrier protein + CO2  (cytosol)
   Genes: WP_028871940.1 or WP_028871979.1 or WP_028872773.1

29. 3-oxoacyl-[acyl-carrier-protein] reductase (n-C18:0), EC 1.1.1.100
   3-Oxooctadecanoyl-[acyl-carrier protein] + H+ + NADPH <-> (R)-3-Hydroxyoctadecanoyl-[acyl-carrier protein] + NADP+  (cytosol)
   Genes: WP_028870961.1 or WP_028871793.1 or WP_028872736.1

30. 3-hydroxyacyl-[acyl-carrier-protein] dehydratase (n-C18:0), EC 4.2.1.61
   (R)-3-Hydroxyoctadecanoyl-[acyl-carrier protein] -> H2O + Trans-octadec-2-enoyl-[acyl-carrier protein]  (cytosol)
   Genes: WP_028871981.1

31. Enoyl-[acyl-carrier-protein] reductase (NADH) (n-C18:0), EC 1.3.1.9
   H+ + NADH + Trans-octadec-2-enoyl-[acyl-carrier protein] -> NAD+ + Octadecanoyl-ACP (n-C18:0ACP)  (cytosol)
   Genes: WP_028871840.1 or WP_028873095.1

32. Enoyl-[acyl-carrier-protein] reductase (NADPH) (n-C18:0), EC 1.3.1.10
   H+ + NADPH + Trans-octadec-2-enoyl-[acyl-carrier protein] -> NADP+ + Octadecanoyl-ACP (n-C18:0ACP)  (cytosol)
   Genes: WP_028871840.1

33. Acyl-[acyl-carrier-protein] synthetase (n-C14:0), EC 6.2.1.20
   Acyl carrier protein + ATP + Tetradecanoate (n-C14:0) -> AMP + Myristoyl-ACP (n-C14:0ACP) + Diphosphate  (cytosol)

34. Fatty-acyl-ACP hydrolase, EC 3.1.2.14
   H2O + Myristoyl-ACP (n-C14:0ACP) -> Acyl carrier protein + H+ + Tetradecanoate (n-C14:0)  (cytosol)
   Genes: WP_028873579.1

35. Acyl-[acyl-carrier-protein] synthetase  (n-C16:1)
   Acyl carrier protein + ATP + Hexadecenoate (n-C16:1) -> AMP + Cis-hexadec-9-enoyl-[acyl-carrier protein] (n-C16:1) + Diphosphate  (cytosol)

36. 3-oxoacyl-[acyl-carrier-protein] synthase (n-C18:1), EC 2.3.1.179
   H+ + Cis-hexadec-9-enoyl-[acyl-carrier protein] (n-C16:1) + Malonyl-[acyl-carrier protein] -> 3-oxo-cis-vacc-11-enoyl-[acyl-carrier protein] + Acyl carrier protein + CO2  (cytosol)
   Genes: WP_028871940.1 or WP_028871979.1 or WP_028872773.1

37. 3-oxoacyl-[acyl-carrier-protein] reductase (n-C18:1), EC 1.1.1.100
   3-oxo-cis-vacc-11-enoyl-[acyl-carrier protein] + H+ + NADPH -> (R)-3-hydroxy-cis-vacc-11-enoyl-[acyl-carrier protein] + NADP+  (cytosol)
   Genes: WP_028870961.1 or WP_028871793.1 or WP_028872736.1

38. 3-hydroxyacyl-[acyl-carrier-protein] dehydratase (n-C18:1), EC 4.2.1.61
   (R)-3-hydroxy-cis-vacc-11-enoyl-[acyl-carrier protein] -> H2O + Trans-3-cis-11-vacceoyl-[acyl-carrier protein]  (cytosol)
   Genes: WP_028871981.1

39. Enoyl-[acyl-carrier-protein] reductase (NADH) (n-C18:1), EC 1.3.1.9
   H+ + NADH + Trans-3-cis-11-vacceoyl-[acyl-carrier protein] -> NAD+ + Cis-octadec-11-enoyl-[acyl-carrier protein] (n-C18:1)  (cytosol)
   Genes: WP_028871840.1 or WP_028873095.1

40. Enoyl-[acyl-carrier-protein] reductase (NADPH) (n-C18:1), EC 1.3.1.10
   H+ + NADPH + Trans-3-cis-11-vacceoyl-[acyl-carrier protein] -> NADP+ + Cis-octadec-11-enoyl-[acyl-carrier protein] (n-C18:1)  (cytosol)
   Genes: WP_028871840.1

41. Acyl-[acyl-carrier-protein] synthetase  (n-C12:0), EC 6.2.1.
   Acyl carrier protein + ATP + Dodecanoate (n-C12:0) -> AMP + Dodecanoyl-ACP (n-C12:0ACP) + Diphosphate  (cytosol)

42. Fatty-acyl-ACP hydrolase, EC 3.1.2.21
   Dodecanoyl-ACP (n-C12:0ACP) + H2O -> Acyl carrier protein + Dodecanoate (n-C12:0) + H+  (cytosol)
   Genes: WP_028873579.1

43. Fatty-acyl-ACP hydrolase, EC 3.1.2.14
   H2O + Cis-hexadec-9-enoyl-[acyl-carrier protein] (n-C16:1) -> Acyl carrier protein + H+ + Hexadecenoate (n-C16:1)  (cytosol)
   Genes: WP_028873579.1

44. Fatty-acyl-ACP hydrolase, EC 3.1.2.14
   H2O + Palmitoyl-ACP (n-C16:0ACP) -> Acyl carrier protein + H+ + Hexadecanoate (n-C16:0)  (cytosol)
   Genes: WP_028873579.1

45. Enoyl-[acyl-carrier-protein] reductase (NADPH) (n-C16:0), EC 1.3.1.10
   H+ + NADPH + Trans-Hexadec-2-enoyl-[acyl-carrier protein] -> NADP+ + Palmitoyl-ACP (n-C16:0ACP)  (cytosol)
   Genes: WP_028871840.1

46. Enoyl-[acyl-carrier-protein] reductase (NADPH) (n-C14:0), EC 2.3.1.86
   H+ + NADPH + Trans-Tetradec-2-enoyl-[acyl-carrier protein] -> Myristoyl-ACP (n-C14:0ACP) + NADP+  (cytosol)
   Genes: WP_028871840.1

47. Enoyl-[acyl-carrier-protein] reductase (NADPH) (n-C12:0), EC 2.3.1.86
   H+ + NADPH + Trans-Dodec-2-enoyl-[acyl-carrier protein] -> Dodecanoyl-ACP (n-C12:0ACP) + NADP+  (cytosol)
   Genes: WP_028871840.1

48. Enoyl-[acyl-carrier-protein] reductase (NADPH) (n-C10:0), EC 2.3.1.86
   H+ + NADPH + Trans-Dec-2-enoyl-[acyl-carrier protein] -> Decanoyl-ACP (n-C10:0ACP) + NADP+  (cytosol)
   Genes: WP_028871840.1

49. Trans-2-decenoyl-ACP isomerase
   Trans-Dec-2-enoyl-[acyl-carrier protein] <-> Cis-dec-3-enoyl-[acyl-carrier protein] (n-C10:1)  (cytosol)
   Genes: WP_028871981.1

50. 3-oxoacyl-[acyl-carrier-protein] synthase (n-C12:1), EC 2.3.1.41
   Cis-dec-3-enoyl-[acyl-carrier protein] (n-C10:1) + H+ + Malonyl-[acyl-carrier protein] -> 3-oxo-cis-dodec-5-enoyl-[acyl-carrier protein] + Acyl carrier protein + CO2  (cytosol)
   Genes: WP_028871940.1 or WP_028871979.1 or WP_028872773.1

51. 3-oxoacyl-[acyl-carrier-protein] reductase (n-C12:1), EC 1.1.1.100
   3-oxo-cis-dodec-5-enoyl-[acyl-carrier protein] + H+ + NADPH -> (R)-3-hydroxy-cis-dodec-5-enoyl-[acyl-carrier protein] + NADP+  (cytosol)
   Genes: WP_028870961.1 or WP_028871793.1 or WP_028872736.1

52. 3-hydroxyacyl-[acyl-carrier-protein] dehydratase (n-C12:1), EC 4.2.1.61
   (R)-3-hydroxy-cis-dodec-5-enoyl-[acyl-carrier protein] -> H2O + Trans-3-cis-5-dodecenoyl-[acyl-carrier protein]  (cytosol)
   Genes: WP_028871981.1

53. Enoyl-[acyl-carrier-protein] reductase (NADH) (n-C12:1), EC 1.3.1.9
   H+ + NADH + Trans-3-cis-5-dodecenoyl-[acyl-carrier protein] -> Cis-dodec-5-enoyl-[acyl-carrier protein] (n-C12:1) + NAD+  (cytosol)
   Genes: WP_028871840.1 or WP_028873095.1

54. 3-oxoacyl-[acyl-carrier-protein] synthase (n-C14:1), EC 2.3.1.41
   Cis-dodec-5-enoyl-[acyl-carrier protein] (n-C12:1) + H+ + Malonyl-[acyl-carrier protein] -> 3-oxo-cis-myristol-7-eoyl-[acyl-carrier protein] + Acyl carrier protein + CO2  (cytosol)
   Genes: WP_028871940.1 or WP_028871979.1 or WP_028872773.1

55. 3-oxoacyl-[acyl-carrier-protein] reductase (n-C14:1), EC 1.1.1.100
   3-oxo-cis-myristol-7-eoyl-[acyl-carrier protein] + H+ + NADPH -> (R)-3-hydroxy-cis-myristol-7-eoyl-[acyl-carrier protein] + NADP+  (cytosol)
   Genes: WP_028870961.1 or WP_028871793.1 or WP_028872736.1

56. 3-hydroxyacyl-[acyl-carrier-protein] dehydratase (n-C14:1), EC 4.2.1.61
   (R)-3-hydroxy-cis-myristol-7-eoyl-[acyl-carrier protein] -> H2O + Trans-3-cis-7-myristoleoyl-[acyl-carrier protein]  (cytosol)
   Genes: WP_028871981.1

57. Enoyl-[acyl-carrier-protein] reductase (NADH) (n-C14:1), EC 1.3.1.9
   H+ + NADH + Trans-3-cis-7-myristoleoyl-[acyl-carrier protein] -> NAD+ + Cis-tetradec-7-enoyl-[acyl-carrier protein] (n-C14:1)  (cytosol)
   Genes: WP_028871840.1 or WP_028873095.1

58. 3-oxoacyl-[acyl-carrier-protein] synthase (n-C16:1), EC 2.3.1.41
   H+ + Malonyl-[acyl-carrier protein] + Cis-tetradec-7-enoyl-[acyl-carrier protein] (n-C14:1) -> 3-oxo-cis-palm-9-eoyl-[acyl-carrier protein] + Acyl carrier protein + CO2  (cytosol)
   Genes: WP_028871940.1 or WP_028871979.1 or WP_028872773.1

59. 3-oxoacyl-[acyl-carrier-protein] reductase (n-C16:1), EC 1.1.1.100
   3-oxo-cis-palm-9-eoyl-[acyl-carrier protein] + H+ + NADPH -> (R)-3-hydroxy-cis-palm-9-eoyl-[acyl-carrier protein] + NADP+  (cytosol)
   Genes: WP_028870961.1 or WP_028871793.1 or WP_028872736.1

60. 3-hydroxyacyl-[acyl-carrier-protein] dehydratase (n-C16:1), EC 4.2.1.61
   (R)-3-hydroxy-cis-palm-9-eoyl-[acyl-carrier protein] -> H2O + Trans-3-cis-9-palmitoleoyl-[acyl-carrier protein]  (cytosol)
   Genes: WP_028871981.1

61. Enoyl-[acyl-carrier-protein] reductase (NADH) (n-C16:1), EC 1.3.1.9
   H+ + NADH + Trans-3-cis-9-palmitoleoyl-[acyl-carrier protein] -> Cis-hexadec-9-enoyl-[acyl-carrier protein] (n-C16:1) + NAD+  (cytosol)
   Genes: WP_028871840.1 or WP_028873095.1

62. Enoyl-[acyl-carrier-protein] reductase (NADPH) (n-C16:1), EC 1.3.1.10
   H+ + NADPH + Trans-3-cis-9-palmitoleoyl-[acyl-carrier protein] -> Cis-hexadec-9-enoyl-[acyl-carrier protein] (n-C16:1) + NADP+  (cytosol)
   Genes: WP_028871840.1

63. Fatty-acyl-ACP hydrolase, EC 3.1.2.14
   H2O + Cis-tetradec-7-enoyl-[acyl-carrier protein] (n-C14:1) -> Acyl carrier protein + H+ + Tetradecenoate (n-C14:1)  (cytosol)
   Genes: WP_028873579.1

64. Enoyl-[acyl-carrier-protein] reductase (NADPH) (n-C14:1), EC 1.3.1.10
   H+ + NADPH + Trans-3-cis-7-myristoleoyl-[acyl-carrier protein] -> NADP+ + Cis-tetradec-7-enoyl-[acyl-carrier protein] (n-C14:1)  (cytosol)
   Genes: WP_028871840.1

65. Enoyl-[acyl-carrier-protein] reductase (NADPH) (n-C12:1), EC 1.3.1.10
   H+ + NADPH + Trans-3-cis-5-dodecenoyl-[acyl-carrier protein] -> Cis-dodec-5-enoyl-[acyl-carrier protein] (n-C12:1) + NADP+  (cytosol)
   Genes: WP_028871840.1

66. Fatty-acyl-ACP hydrolase, EC 3.1.2.21
   H2O + Octanoyl-ACP (n-C8:0ACP) -> Acyl carrier protein + H+ + Octanoate (n-C8:0)  (cytosol)
   Genes: WP_028873579.1

67. Enoyl-[acyl-carrier-protein] reductase (NADPH) (n-C8:0), EC 2.3.1.86
   H+ + NADPH + Trans-Oct-2-enoyl-[acyl-carrier protein] -> NADP+ + Octanoyl-ACP (n-C8:0ACP)  (cytosol)
   Genes: WP_028871840.1

68. Enoyl-[acyl-carrier-protein] reductase (NADPH) (n-C6:0), EC 2.3.1.86
   H+ + NADPH + Trans-Hex-2-enoyl-[acyl-carrier protein] -> Hexanoyl-ACP (n-C6:0ACP) + NADP+  (cytosol)
   Genes: WP_028871840.1

69. Enoyl-[acyl-carrier-protein] reductase (NADPH) (n-C4:0), EC 2.3.1.86
   But-2-enoyl-[acyl-carrier protein] + H+ + NADPH -> Butyryl-ACP (n-C4:0ACP) + NADP+  (cytosol)
   Genes: WP_028871840.1

70. D-alanine-D-alanine ligase (reversible), EC 6.3.2.4
   2 D-Alanine + ATP <-> ADP + D-Alanyl-D-alanine + H+ + Phosphate  (cytosol)
   Genes: WP_028872900.1

71. UDP-N-acetylmuramoyl-L-alanyl-D-glutamyl-meso-2,6-diaminopimeloyl-D-alanyl-D-alanine synthetase, EC 6.3.2.10
   D-Alanyl-D-alanine + ATP + UDP-N-acetylmuramoyl-L-alanyl-D-gamma-glutamyl-meso-2,6-diaminopimelate -> ADP + H+ + Phosphate + UDP-N-acetylmuramoyl-L-alanyl-D-glutamyl-meso-2,6-diaminopimeloyl-D-alanyl-D-alanine  (cytosol)
   Genes: WP_028872954.1

72. Phospho-N-acetylmuramoyl-pentapeptide-transferase (meso-2,6-diaminopimelate), EC 2.7.8.13
   Undecaprenyl phosphate + UDP-N-acetylmuramoyl-L-alanyl-D-glutamyl-meso-2,6-diaminopimeloyl-D-alanyl-D-alanine -> Undecaprenyl-diphospho-N-acetylmuramoyl-L-alanyl-D-glutamyl-meso-2,6-diaminopimeloyl-D-alanyl-D-alanine + UMP  (cytosol)
   Genes: WP_028872416.1

73. UDP-N-acetylglucosamine-N-acetylmuramyl-(pentapeptide)pyrophosphoryl-undecaprenol N-acetylglucosamine transferase, EC 2.4.1.227
   UDP-N-acetyl-D-glucosamine + Undecaprenyl-diphospho-N-acetylmuramoyl-L-alanyl-D-glutamyl-meso-2,6-diaminopimeloyl-D-alanyl-D-alanine -> H+ + Undecaprenyl-diphospho-N-acetylmuramoyl-(N-acetylglucosamine)-L-ala-D-glu-meso-2,6-diaminopimeloyl-D-ala-D-ala + UDP  (cytosol)
   Genes: WP_028872419.1

74. PBP substrate translocator
   Undecaprenyl-diphospho-N-acetylmuramoyl-(N-acetylglucosamine)-L-ala-D-glu-meso-2,6-diaminopimeloyl-D-ala-D-ala [cytosol] <-> Undecaprenyl-diphospho-N-acetylmuramoyl-(N-acetylglucosamine)-L-ala-D-glu-meso-2,6-diaminopimeloyl-D-ala-D-ala [extracellular space]

75. Fatty-acid-CoA thioesterase (dodecanoate), EC 3.1.2.2
   Dodecanoyl-CoA (n-C12:0CoA) + H2O -> CoA + Dodecanoate (n-C12:0) + H+  (cytosol)

76. Fatty-acid-CoA thioesterase (tetradecanoate), EC 3.1.2.2
   H2O + Tetradecanoyl-CoA (n-C14:0CoA) -> CoA + H+ + Tetradecanoate (n-C14:0)  (cytosol)
   Genes: WP_028873406.1

77. Fatty-acid-CoA thioesterase (hexadecanoate), EC 3.1.2.22
   H2O + Palmitoyl-CoA (n-C16:0CoA) -> CoA + H+ + Hexadecanoate (n-C16:0)  (cytosol)
   Genes: WP_028873406.1

78. Fatty-acid-CoA thioesterase (octadecenoate)
   H2O + Octadecenoyl-CoA (n-C18:1CoA) -> CoA + H+ + Octadecenoate (n-C18:1)  (cytosol)

79. Fatty-acid-CoA ligase (tetradecenoate transport via vectoral Co-A coupling)
   ATP [cytosol] + CoA [cytosol] + H+ [periplasm] + Tetradecenoate (n-C14:1) [periplasm] -> AMP [cytosol] + H+ [cytosol] + Diphosphate [cytosol] + Tetradecenoyl-CoA (n-C14:1CoA) [cytosol]

80. Fatty-acid-CoA ligase (hexadecenoate transport via vectoral Co-A coupling)
   ATP [cytosol] + CoA [cytosol] + H+ [periplasm] + Hexadecenoate (n-C16:1) [periplasm] -> AMP [cytosol] + H+ [cytosol] + Hexadecenoyl-CoA (n-C16:1CoA) [cytosol] + Diphosphate [cytosol]

81. Fatty-acid-CoA thioesterase (hexadecenoate)
   H2O + Hexadecenoyl-CoA (n-C16:1CoA) -> CoA + H+ + Hexadecenoate (n-C16:1)  (cytosol)
   Genes: WP_028873406.1

82. Fatty-acid-CoA ligase (octadecanoate transport via vectoral Co-A coupling)
   ATP [cytosol] + CoA [cytosol] + H+ [periplasm] + Octadecanoate (n-C18:0) [periplasm] -> AMP [cytosol] + H+ [cytosol] + Diphosphate [cytosol] + Stearoyl-CoA (n-C18:0CoA) [cytosol]

83. Glucosamine-1-phosphate N-acetyltransferase, EC 2.3.1.157
   Acetyl-CoA + D-Glucosamine 1-phosphate -> N-Acetyl-D-glucosamine 1-phosphate + CoA + H+  (cytosol)
   Genes: WP_028873382.1 or WP_037051544.1

84. UDP-N-acetylglucosamine diphosphorylase, EC 2.7.7.23
   N-Acetyl-D-glucosamine 1-phosphate + H+ + UTP -> Diphosphate + UDP-N-acetyl-D-glucosamine  (cytosol)
   Genes: WP_028873382.1 or WP_037051544.1

85. UDP-N-acetylglucosamine 1-carboxyvinyltransferase, EC 2.5.1.7
   Phosphoenolpyruvate + UDP-N-acetyl-D-glucosamine -> Phosphate + UDP-N-acetyl-3-O-(1-carboxyvinyl)-D-glucosamine  (cytosol)
   Genes: WP_028872431.1 or WP_028872741.1

86. UDP-N-acetylenolpyruvoylglucosamine reductase, EC 1.3.1.98
   H+ + NADPH + UDP-N-acetyl-3-O-(1-carboxyvinyl)-D-glucosamine -> NADP+ + UDP-N-acetylmuramate  (cytosol)
   Genes: WP_028872434.1 or WP_028872632.1

87. UDP-N-acetylmuramoyl-L-alanine synthetase, EC 6.3.2.8
   L-Alanine + ATP + UDP-N-acetylmuramate -> ADP + H+ + Phosphate + UDP-N-acetylmuramoyl-L-alanine  (cytosol)
   Genes: WP_028871080.1 or WP_028872420.1

88. UDP-N-acetylmuramoyl-L-alanyl-D-glutamate synthetase, EC 6.3.2.9
   ATP + D-Glutamate + UDP-N-acetylmuramoyl-L-alanine -> ADP + H+ + Phosphate + UDP-N-acetylmuramoyl-L-alanyl-D-glutamate  (cytosol)
   Genes: WP_028872417.1

89. UDP-N-acetylmuramoyl-L-alanyl-D-glutamyl-meso-2,6-diaminopimelate synthetase, EC 6.3.2.13
   Meso-2,6-Diaminoheptanedioate + ATP + UDP-N-acetylmuramoyl-L-alanyl-D-glutamate -> ADP + H+ + Phosphate + UDP-N-acetylmuramoyl-L-alanyl-D-gamma-glutamyl-meso-2,6-diaminopimelate  (cytosol)
   Genes: WP_028872415.1

90. Alpha-D-glucose cytidylyltransferase, EC 2.7.7.33
   CTP + D-Glucose 1-phosphate + H+ <-> Diphosphate + CDP-glucose  (cytosol)

91. CDP glucose 4 6 dehydratase, EC 4.2.1.45
   CDP-glucose -> H2O + CDP-4-dehydro-6-deoxy-D-glucose  (cytosol)

92. CDP 4 dehydro 6 deoxyglucose reductase
   H+ + NADH + CDP-4-dehydro-6-deoxy-D-glucose -> H2O + NAD+ + CDP-4-dehydro-3-6-dideoxy-D-glucose  (cytosol)

93. CDP abequose synthase
   H+ + NADH + CDP-4-dehydro-3-6-dideoxy-D-glucose -> NAD+ + CDP-abequose  (cytosol)

94. Abequosyl transferase
   CDP-abequose + Undecaprenyl diphosphate galactose-rhamnose-mannose -> CDP + H+ + Undecaprenyl diphosphate galactose-rhamnose-mannose-abequose  (cytosol)

95. O-antigen Acetyl-Transferase
   Acetyl-CoA + Undecaprenyl diphosphate galactose-rhamnose-mannose-abequose -> CoA + Undecaprenyl diphosphate galactose-rhamnose-mannose-abequose-acetyl  (cytosol)

96. Glucose-1-phosphate thymidylyltransferase, EC 2.7.7.24
   DTTP + D-Glucose 1-phosphate + H+ -> DTDPglucose + Diphosphate  (cytosol)
   Genes: WP_028870575.1 or WP_028873266.1

97. DTDPglucose 4,6-dehydratase, EC 4.2.1.46
   DTDPglucose -> DTDP-4-dehydro-6-deoxy-D-glucose + H2O  (cytosol)
   Genes: WP_028870574.1 or WP_028873267.1

98. DTDP-4-dehydrorhamnose 3,5-epimerase, EC 5.1.3.13
   DTDP-4-dehydro-6-deoxy-D-glucose -> DTDP-4-dehydro-6-deoxy-L-mannose  (cytosol)
   Genes: WP_028870576.1

99. DTDP-4-dehydrorhamnose reductase, EC 1.1.1.133
   DTDP-4-dehydro-6-deoxy-L-mannose + H+ + NADPH -> DTDP-L-rhamnose + NADP+  (cytosol)
   Genes: WP_028870577.1

100. Rhamnosyl transferase
   DTDP-L-rhamnose + Undecaprenyl diphosphate galactose -> DTDP + H+ + Undecaprenyl diphosphate galactose-rhamnose  (cytosol)

101. Mannosyl transferase
   GDP-D-mannose + Undecaprenyl diphosphate galactose-rhamnose -> GDP + H+ + Undecaprenyl diphosphate galactose-rhamnose-mannose  (cytosol)

102. UTP-glucose-1-phosphate uridylyltransferase (irreversible), EC 2.7.7.9
   D-Glucose 1-phosphate + H+ + UTP -> Diphosphate + UDPglucose  (cytosol)
   Genes: WP_028870629.1

103. UDPglucose 6-dehydrogenase, EC 1.1.1.22
   H2O + 2 NAD+ + UDPglucose -> 3 H+ + 2 NADH + UDP-D-glucuronate  (cytosol)
   Genes: WP_028870599.1

104. Glutamine-fructose-6-phosphate transaminase, EC 2.6.1.16
   D-Fructose 6-phosphate + L-Glutamine -> D-Glucosamine 6-phosphate + L-Glutamate  (cytosol)
   Genes: WP_028870770.1

105. Phosphoglucosamine mutase, EC 5.4.2.10
   D-Glucosamine 1-phosphate <-> D-Glucosamine 6-phosphate  (cytosol)

106. Glutamate racemase, EC 5.1.1.3
   D-Glutamate <-> L-Glutamate  (cytosol)
   Genes: WP_028873055.1

107. Mannose-1-phosphate guanylyltransferase (GDP), EC 2.7.7.22
   GDP + H+ + D-Mannose 1-phosphate -> GDP-D-mannose + Phosphate  (cytosol)
   Genes: WP_028871053.1

108. Undecaprenyl-diphosphatase
   H2O + Undecaprenyl diphosphate -> H+ + Phosphate + Undecaprenyl phosphate  (cytosol)
   Genes: WP_028872832.1

109. Undecaprenol-phosphate galactosephosphotransferase
   2 H+ + Undecaprenyl phosphate + UDPgalactose -> UMP + Undecaprenyl diphosphate galactose  (cytosol)

110. Undecaprenyl phosphate 4-amino-4-deoxy L-arabinose synthase
   Undecaprenyl phosphate + Uridine 5''-diphospho-{beta}-4-deoxy-4-amino-L-arabinose -> Undecaprenyl phosphate-4-amino-4-deoxy-L-arabinose + UDP  (cytosol)
   Genes: WP_028873379.1

111. Undecaprenyl-diphosphatase (periplasm)
   H2O + Undecaprenyl diphosphate -> H+ + Phosphate + Undecaprenyl phosphate  (extracellular space)
   Genes: WP_028872832.1

Genes: WP_028871981.1, WP_028870961.1, WP_028871793.1, WP_028872736.1, WP_028871940.1, WP_028871979.1, WP_028872773.1, WP_028872900.1, WP_028871840.1, WP_028873095.1, WP_028873579.1, WP_028873406.1, WP_028873382.1, WP_037051544.1, WP_028870575.1, WP_028873266.1, WP_028870629.1, WP_028870770.1, WP_028873055.1, WP_028871053.1, WP_028872416.1, WP_028870576.1, WP_028870577.1, WP_028870574.1, WP_028873267.1, WP_028872415.1, WP_028872431.1, WP_028872741.1, WP_028872419.1, WP_028872417.1, WP_028871080.1, WP_028872420.1, WP_028872434.1, WP_028872632.1, WP_028872832.1, WP_028870599.1, WP_028872954.1, WP_028873379.1

Subsystem: Cell Envelope Biosynthesis